Pathway: Benzoate degradation - Sphaerospermopsis kisseleviana
KEGG pathway skv00362
Organism: Sphaerospermopsis kisseleviana (Prokaryotes > Bacteria > Cyanobacteriota > Sphaerospermopsis)
Genes are placed on KEGG's reference pathway by orthology. The organism may not use every step.
Only part of this genome's gene assignments is listed here.
Class: Metabolism > Xenobiotics biodegradation and metabolism

[Reactions]
  2-Hydroxymuconate <=> gamma-Oxalocrotonate (R03966, EC 5.3.2.6). Catalysed by 4-oxalocrotonate tautomerase: NIES73_33420.
  (1E)-4-Oxobut-1-ene-1,2,4-tricarboxylate <=> (1E,3E)-4-Hydroxybuta-1,3-diene-1,2,4-tricarboxylate (R07839, EC 5.3.2.8). Catalysed by 4-oxalomesaconate tautomerase: ligO (NIES73_25400).
